IMP biosynthesis via salvage pathway in Cephalotus follicularis

Class: Purine metabolism. Proteins placed by automatic annotation (unreviewed entries).

Sub-pathway: IMP from AMP
Step 1 of 1: AMP deaminase (EC 3.5.4.6). Genes: CFOL_v3_17056 (A0A1Q3C0B9)
  AMP + H2O + H(+) = IMP + NH4(+) [RHEA:14777]

Sub-pathway: IMP from hypoxanthine
Step 1 of 1: hypoxanthine phosphoribosyltransferase (EC 2.4.2.8). Genes: CFOL_v3_11678 (A0A1Q3BJM1)
  IMP + diphosphate = hypoxanthine + 5-phospho-alpha-D-ribose 1-diphosphate [RHEA:17973]
